Organism: Marchantia polymorpha
Source: MapMan bin assignment (PLAZA 5.0)

Genes assigned to this bin (2):
- Mapoly0101s0048
- Mapoly0016s0052

MapMan bin: Chromatin organisation > histone chaperone activities > CAF1 histone chaperone complex > component CAF1c/MSI
Identifier: 12.2.1.3
Parent bin: Chromatin organisation > histone chaperone activities > CAF1 histone chaperone complex
